Organism: Oryza brachyantha
Source: MapMan bin assignment (PLAZA 5.0)

Transcription factor (1):
OB01G18870

MapMan bin: Nutrient uptake > nitrogen assimilation > nitrate uptake system > nitrate-CPK-NLP signalling network
Identifier: 25.1.2.4
Parent bin: Nutrient uptake > nitrogen assimilation > nitrate uptake system
Child terms with annotated genes: Nutrient uptake > nitrogen assimilation > nitrate uptake system > nitrate-CPK-NLP signalling network > transcription factor (NLP6/7) (1)
